L-leucine biosynthesis in Lentinula edodes

Class: Amino-acid biosynthesis. Proteins placed by automatic annotation (unreviewed entries).

Sub-pathway: L-leucine from 3-methyl-2-oxobutanoate
Step 2 of 4: 3-isopropylmalate dehydratase (EC 4.2.1.33). Genes: LENED_003504 (A0A1Q3E3S6)
  (2R,3S)-3-isopropylmalate = (2S)-2-isopropylmalate [RHEA:32287]
Step 3 of 4: 3-isopropylmalate dehydrogenase (EC 1.1.1.85). Genes: LENED_006884 (A0A1Q3ECZ9)
  (2R,3S)-3-isopropylmalate + NAD(+) = 4-methyl-2-oxopentanoate + CO2 + NADH [RHEA:32271]
